Teichoic acid biosynthesis in Clostridium pasteurianum BC1

Class: Cell wall biogenesis. Proteins placed by automatic annotation (unreviewed entries).

Member: N-acetylglucosaminyldiphosphoundecaprenol N-acetyl-beta-D-mannosaminyltransferase (EC 2.4.1.187). Genes: Clopa_3029 (R4K3Z4)
  UDP-N-acetyl-alpha-D-mannosamine + N-acetyl-alpha-D-glucosaminyl-di-trans,octa-cis-undecaprenyl diphosphate = N-acetyl-beta-D-mannosaminyl-(1->4)-N-acetyl-alpha-D-glucosaminyl di-trans,octa-cis-undecaprenyl diphosphate + UDP + H(+) [RHEA:16053]
